Biosynthesis of unsaturated fatty acids - Momordica charantia (bitter melon)
KEGG pathway mcha01040
Organism: Momordica charantia (bitter melon) (Eukaryotes > Plants > Eudicots > Cucumber family)
Genes are placed on KEGG's reference pathway by orthology. The organism may not use every step.
Class: Metabolism > Lipid metabolism

beta-Oxidation, peroxisome, VLCFA (module M00861, partly present):
1) (6Z,9Z,12Z,15Z,18Z,21Z)-Tetracosahexaenoyl-CoA => (2E,6Z,9Z,12Z,15Z,18Z,21Z)-Tetracosaheptaenoyl-CoA. (6Z,9Z,12Z,15Z,18Z,21Z)-Tetracosahexaenoyl-CoA + Oxygen <=> (2E,6Z,9Z,12Z,15Z,18Z,21Z)-Tetracosaheptaenoyl-CoA + Hydrogen peroxide (R07934, EC 1.3.3.6). Catalysed by acyl-CoA oxidase: ACX2 (111008198), 111011101, ACX4 (111015009), ACX1 (111021959).
2) (2E,6Z,9Z,12Z,15Z,18Z,21Z)-Tetracosaheptaenoyl-CoA => (3R,6Z,9Z,12Z,15Z,18Z,21Z)-3-Hydroxytetracosahexaenoyl-CoA. Reaction R07935. No gene is listed for this step.
3) (3R,6Z,9Z,12Z,15Z,18Z,21Z)-3-Hydroxytetracosahexaenoyl-CoA => (6Z,9Z,12Z,15Z,18Z,21Z)-3-Oxotetracosahexaenoyl-CoA. Reaction R07936. No gene is listed for this step.
4) (6Z,9Z,12Z,15Z,18Z,21Z)-3-Oxotetracosahexaenoyl-CoA => (4Z,7Z,10Z,13Z,16Z,19Z)-Docosahexaenoyl-CoA. (4Z,7Z,10Z,13Z,16Z,19Z)-Docosahexaenoyl-CoA + Acetyl-CoA <=> CoA + (6Z,9Z,12Z,15Z,18Z,21Z)-3-Oxotetracosahexaenoyl-CoA (R07937, EC 2.3.1.16). Catalysed by acetyl-CoA acyltransferase 1: 111009640, PKT4 (111016117), 111025546.
5) New starting compound: (6Z,9Z,12Z,15Z,18Z)-Tetracosapentaenoyl-CoA => (2E,6Z,9Z,12Z,15Z,18Z)-Tetracosahexaenoyl-CoA. (6Z,9Z,12Z,15Z,18Z)-Tetracosapentaenoyl-CoA + Oxygen <=> (2E,6Z,9Z,12Z,15Z,18Z)-Tetracosahexaenoyl-CoA + Hydrogen peroxide (R07950, EC 1.3.3.6). Catalysed by acyl-CoA oxidase: ACX2, 111011101, ACX4, ACX1.
6) (2E,6Z,9Z,12Z,15Z,18Z)-Tetracosahexaenoyl-CoA => (3R,6Z,9Z,12Z,15Z,18Z)-3-Hydroxytetracosapentaenoyl-CoA. Reaction R07951. No gene is listed for this step.
7) (3R,6Z,9Z,12Z,15Z,18Z)-3-Hydroxytetracosapentaenoyl-CoA => (6Z,9Z,12Z,15Z,18Z)-3-Oxotetracosapentaenoyl-CoA. Reaction R07952. No gene is listed for this step.
8) (6Z,9Z,12Z,15Z,18Z)-3-Oxotetracosapentaenoyl-CoA => (4Z,7Z,10Z,13Z,16Z)-Docosapentaenoyl-CoA. (4Z,7Z,10Z,13Z,16Z)-Docosapentaenoyl-CoA + Acetyl-CoA <=> CoA + (6Z,9Z,12Z,15Z,18Z)-3-Oxotetracosapentaenoyl-CoA (R07953, EC 2.3.1.16). Catalysed by acetyl-CoA acyltransferase 1: 111009640, PKT4, 111025546.

Further reactions:
  (4Z,7Z,10Z,13Z,16Z,19Z)-Docosahexaenoyl-CoA => (4Z,7Z,10Z,13Z,16Z,19Z)-Docosahexaenoic acid. (4Z,7Z,10Z,13Z,16Z,19Z)-Docosahexaenoyl-CoA + H2O <=> CoA + (4Z,7Z,10Z,13Z,16Z,19Z)-Docosahexaenoic acid (R08180, EC 3.1.2.2). Catalysed by acyl-coenzyme A thioesterase 1/2/4: 111016341.
  Palmitoyl-CoA => Hexadecanoic acid. Palmitoyl-CoA + H2O <=> CoA + Hexadecanoic acid (R01274, EC 3.1.2.2). Catalysed by acyl-coenzyme A thioesterase 1/2/4: 111016341.
  Octadecanoyl-[acyl-carrier protein] => Oleoyl-[acyl-carrier protein]. Octadecanoyl-[acyl-carrier protein] + 2 Reduced ferredoxin + Oxygen + 2 H+ <=> Oleoyl-[acyl-carrier protein] + 2 Oxidized ferredoxin + 2 H2O (R03370, EC 1.14.19.2). Catalysed by acyl-[acyl-carrier protein] desaturase: 111004796, 111014172.
  3-Oxostearoyl-CoA + NADPH + H+ => NADP+ + 3-Hydroxyoctadecanoyl-CoA. 3-Oxostearoyl-CoA + NADPH + H+ <=> 3-Hydroxyoctadecanoyl-CoA + NADP+ (R07759, EC 1.1.1.330). Catalysed by 17beta-estradiol 17-dehydrogenase / very-long-chain 3-oxoacyl-CoA reductase: KCR1 (111005045), KCR2 (111019757).
  3-Hydroxyoctadecanoyl-CoA => (2E)-Octadecenoyl-CoA. 3-Hydroxyoctadecanoyl-CoA <=> (2E)-Octadecenoyl-CoA + H2O (R07760, EC 4.2.1.134). Catalysed by very-long-chain (3R)-3-hydroxyacyl-CoA dehydratase: PAS2 (111008101), 111017094.
  NADPH + H+ + (2E)-Octadecenoyl-CoA => Stearoyl-CoA. (2E)-Octadecenoyl-CoA + NADPH + H+ <=> Stearoyl-CoA + NADP+ (R07761, EC 1.3.1.93). Catalysed by very-long-chain enoyl-CoA reductase: CER10 (111006458), 111013716.
  Oleoyl-CoA => (9Z)-Octadecenoic acid. Oleoyl-CoA + H2O <=> CoA + (9Z)-Octadecenoic acid (R08176, EC 3.1.2.2). Catalysed by acyl-coenzyme A thioesterase 1/2/4: 111016341.
  Links Oleoyl-CoA and Linoleoyl-CoA. Oleoyl-CoA + 2 Ferrocytochrome b5 + Oxygen + 2 H+ <=> Linoleoyl-CoA + 2 Ferricytochrome b5 + 2 H2O (R11043, EC 1.14.19.6). Catalysed by omega-6 fatty acid desaturase / acyl-lipid omega-6 desaturase (Delta-12 desaturase): FAD2 (111024845).
  gamma-Linolenoyl-CoA => (6Z,9Z,12Z)-Octadecatrienoic acid. gamma-Linolenoyl-CoA + H2O <=> CoA + (6Z,9Z,12Z)-Octadecatrienoic acid (R08181, EC 3.1.2.2). Catalysed by acyl-coenzyme A thioesterase 1/2/4: 111016341.
  Linoleoyl-CoA => Linoleate. Linoleoyl-CoA + H2O <=> CoA + Linoleate (R08177, EC 3.1.2.2). Catalysed by acyl-coenzyme A thioesterase 1/2/4: 111016341.
  (9Z,12Z,15Z)-Octadecatrienoyl-CoA => (9Z,12Z,15Z)-Octadecatrienoic acid. (9Z,12Z,15Z)-Octadecatrienoyl-CoA + H2O <=> CoA + (9Z,12Z,15Z)-Octadecatrienoic acid (R08178, EC 3.1.2.2). Catalysed by acyl-coenzyme A thioesterase 1/2/4: 111016341.
  Stearoyl-CoA => Octadecanoic acid. Stearoyl-CoA + H2O <=> CoA + Octadecanoic acid (R08174, EC 3.1.2.2). Catalysed by acyl-coenzyme A thioesterase 1/2/4: 111016341.
  Eicosanoyl-CoA => Icosanoic acid. Eicosanoyl-CoA + H2O <=> CoA + Icosanoic acid (R08175, EC 3.1.2.2). Catalysed by acyl-coenzyme A thioesterase 1/2/4: 111016341.
  (5Z,8Z,11Z,14Z,17Z)-Icosapentaenoyl-CoA => (5Z,8Z,11Z,14Z,17Z)-Icosapentaenoic acid. (5Z,8Z,11Z,14Z,17Z)-Icosapentaenoyl-CoA + H2O <=> CoA + (5Z,8Z,11Z,14Z,17Z)-Icosapentaenoic acid (R08179, EC 3.1.2.2). Catalysed by acyl-coenzyme A thioesterase 1/2/4: 111016341.
  8,11,14-Eicosatrienoyl-CoA => Dihomo-gamma-linolenate. 8,11,14-Eicosatrienoyl-CoA + H2O <=> CoA + Dihomo-gamma-linolenate (R08182, EC 3.1.2.2). Catalysed by acyl-coenzyme A thioesterase 1/2/4: 111016341.
  Arachidonyl-CoA => Arachidonate. Arachidonyl-CoA + H2O <=> CoA + Arachidonate (R08183, EC 3.1.2.2). Catalysed by acyl-coenzyme A thioesterase 1/2/4: 111016341.

Modules complete in this genome:
  Fatty acid elongation in endoplasmic reticulum (M00415)
